# Solute transport > carrier-mediated transport > MFS superfamily > DHA-1 family > metal chelator transporter (TCR)

Organism: Carpinus fangiana
Source: MapMan bin assignment (PLAZA 5.0)

Genes assigned to this bin (4):
Cfa014013 Cfa011258 Cfa005293 Cfa021663

Identifier: 24.2.2.2.2
Parent bin: Solute transport > carrier-mediated transport > MFS superfamily > DHA-1 family
